# Naphthalene degradation - Streptomyces platensis
KEGG pathway spla00626
Organism: Streptomyces platensis (Prokaryotes > Bacteria > Actinomycetota > Streptomyces)
Genes are placed on KEGG's reference pathway by orthology. The organism may not use every step.
Only part of this genome's gene assignments is listed here.
Class: Metabolism > Xenobiotics biodegradation and metabolism

[Reactions]
1-Hydroxymethylnaphthalene => 1-Naphthaldehyde. 1-Hydroxymethylnaphthalene + NAD+ <=> 1-Naphthaldehyde + NADH + H+ (R06917, EC 1.1.1.1). Catalysed by S-(hydroxymethyl)glutathione dehydrogenase / alcohol dehydrogenase: CP981_08395, CP981_11640; alcohol dehydrogenase, propanol-preferring: CP981_03200.
(2-Naphthyl)methanol => 2-Naphthaldehyde. (2-Naphthyl)methanol + NAD+ <=> 2-Naphthaldehyde + NADH + H+ (R06927, EC 1.1.1.1). Catalysed by S-(hydroxymethyl)glutathione dehydrogenase / alcohol dehydrogenase: CP981_08395, CP981_11640; alcohol dehydrogenase, propanol-preferring: CP981_03200.
